Organism: Zoysia japonica ssp. nagirizaki
Source: MapMan bin assignment (PLAZA 5.0)

Clade-A (20):
Zjn_sc00002.1.g06620.1.am.mk, Zjn_sc00003.1.g05290.1.sm.mkhc, Zjn_sc00004.1.g08670.1.sm.mk, Zjn_sc00007.1.g00610.1.sm.mk, Zjn_sc00007.1.g06910.1.am.mk, Zjn_sc00015.1.g08160.1.am.mk, Zjn_sc00017.1.g06020.1.am.mk, Zjn_sc00020.1.g04070.1.am.mk, Zjn_sc00022.1.g03330.1.am.mkhc, Zjn_sc00023.1.g01650.1.sm.mk, Zjn_sc00035.1.g01940.1.am.mk, Zjn_sc00039.1.g00850.1.am.mk, Zjn_sc00063.1.g01600.1.sm.mk, Zjn_sc00066.1.g00610.1.es.mkhc, Zjn_sc00067.1.g02520.1.am.mk, Zjn_sc00069.1.g01330.1.am.mk, Zjn_sc00071.1.g02750.1.sm.mk, Zjn_sc00075.1.g00390.1.am.mk, Zjn_sc00084.1.g00070.1.sm.mk, Zjn_sc00200.1.g00280.1.am.mk

Clade-B (12):
Zjn_sc00008.1.g09290.1.sm.mkhc Zjn_sc00023.1.g01630.1.sm.mkhc Zjn_sc00028.1.g02560.1.am.mkhc Zjn_sc00066.1.g00350.1.am.mkhc Zjn_sc00071.1.g00810.1.sm.mkhc Zjn_sc00063.1.g03270.1.sm.mkhc Zjn_sc00064.1.g00090.1.sm.mkhc Zjn_sc00023.1.g06870.1.sm.mkhc Zjn_sc00018.1.g01740.1.sm.mkhc Zjn_sc00007.1.g00380.1.sm.mkhc Zjn_sc00004.1.g13910.1.sm.mkhc Zjn_sc00031.1.g01120.1.sm.mkhc

MapMan bin: RNA biosynthesis > transcriptional regulation > AHL transcription factor superfamily
Identifier: 15.5.8
Parent bin: RNA biosynthesis > transcriptional regulation
Child terms with annotated genes: RNA biosynthesis > transcriptional regulation > AHL transcription factor superfamily > clade-A transcription factor (AHL) (20); RNA biosynthesis > transcriptional regulation > AHL transcription factor superfamily > clade-B transcription factor (AHL) (12)
